A KEGG organism pathway
Organism: Streptococcus infantarius subsp. infantarius (Prokaryotes > Bacteria > Bacilli > Streptococcus)
Derived from the reference map by orthology, which does not show that the pathway is active here.

Reactions:
  L-Tyrosine <=> 3-(4-Hydroxyphenyl)pyruvate. L-Tyrosine + 2-Oxoglutarate <=> 3-(4-Hydroxyphenyl)pyruvate + L-Glutamate (R00734, EC 2.6.1.9). Catalysed by histidinol-phosphate aminotransferase: Sinf_0661, hisC (Sinf_1281).
  Prephenate => 3-(4-Hydroxyphenyl)pyruvate. Prephenate + NAD+ <=> 3-(4-Hydroxyphenyl)pyruvate + CO2 + NADH + H+ (R01728, EC 1.3.1.12). Catalysed by prephenate dehydrogenase: tyrA (Sinf_1169).

Name of this pathway: Novobiocin biosynthesis - Streptococcus infantarius subsp. infantarius
KEGG pathway sif00401
Class: Metabolism > Biosynthesis of other secondary metabolites
